RAB5B: predicted functional interactions
Reactome functional interaction network. Organism: Homo sapiens.

- RAB5B has a predicted functional interaction (classifier score) with CHM (0.92), EEA1 (0.89), GDI1 (0.92), GDI2 (0.92), LRRK2 (0.93), RAB11A (0.95), RAB11B (0.95), RAB1A (0.94), RAB1B (0.94), RAB20 (0.91), RAB22A (0.95), RAB25 (0.90), RAB2A (0.97), RAB2B (0.94), RAB31 (0.90), RAB34 (0.89), RAB41 (0.94), RAB5A (0.96), RAB5C (0.97), RAB6A (0.90), RAB6B (0.94), RAB6C (0.90), RAB7A (0.98), RAB8A (0.89), RAB9B (0.92), RHOB (0.94), RIN1 (0.91), RIN2 (0.91), RIN3 (0.91), VPS4B (0.92), VPS8 (0.89).